A KEGG organism pathway
Organism: Acidithiobacillus ferrianus (Prokaryotes > Bacteria > other Pseudomonadota > Acidithiobacillus)
Projected from a reference pathway through KEGG orthologs, so not all of it need apply to this organism.
Only part of this genome's gene assignments is listed here.

[Genes]
  flgB (GL267_011490): flagellar basal-body rod protein FlgB [K02387]
  flgC (GL267_011485): flagellar basal-body rod protein FlgC [K02388]
  GL267_011480: flagellar hook capping FlgD N-terminal domain-containing protein [K02389]
  flgE (GL267_011475): flagellar hook protein FlgE [K02390]
  flgF (GL267_011470): flagellar basal-body rod protein FlgF [K02391]
  flgG (GL267_011465): flagellar basal-body rod protein FlgG [K02392]
  flgJ (GL267_011450): peptidoglycan hydrolase FlgJ [K02395]
  flgK (GL267_011440): flagellar hook-associated protein 1 [K02396]
  flgL (GL267_011435): flagellar hook-associated protein 3 FlgL [K02397]
  flgM (GL267_011500): negative regulator of flagellin synthesis FlgM [K02398]
  flhA (GL267_011315): flagellar biosynthesis protein FlhA [K02400]
  flhB (GL267_011320): flagellar biosynthesis protein FlhB [K02401]
  fliA (GL267_011300): RNA polymerase sigma factor FliA [K02405]
  fliD (GL267_011415): flagellar hook-associated protein 2 [K02407]
  fliE (GL267_011385): flagellar hook-basal body complex protein FliE [K02408]
  fliF (GL267_011380): flagellar M-ring protein FliF [K02409]
  fliG (GL267_011375): flagellar motor switch protein FliG [K02410]
  fliJ (GL267_011360): flagellar protein FliJ [K02413]
  fliM (GL267_011350): flagellar motor switch protein FliM [K02416]
  fliN (GL267_011345): flagellar motor switch protein FliN [K02417]
  fliO (GL267_011340): flagellar protein FliO/FliZ [K02418]
  fliP (GL267_011335): flagellar biosynthesis protein FliP [K02419]
  fliQ (GL267_011330): flagellar biosynthesis protein FliQ [K02420]
  fliR (GL267_011325): flagellar biosynthesis protein FliR [K02421]
  motB (GL267_011265): chemotaxis protein MotB [K02557]
  motD (GL267_011525): chemotaxis protein MotB [K02557]
  rpoD (GL267_003195): RNA polymerase primary sigma factor [K03086]

The pathway described above: Flagellar assembly - Acidithiobacillus ferrianus
KEGG pathway afh02040
Class: Cellular Processes > Cell motility
